Organism: Oryza alta
Source: MapMan bin assignment (PLAZA 5.0)

Genes assigned to this bin (4):
GWHGAZTO018496, GWHGAZTO029048, GWHGAZTO070072, GWHGAZTO078683

MapMan bin: Protein biosynthesis > ribosome biogenesis > small ribosomal subunit (SSU) > SSU proteome > component RPS8
Identifier: 17.1.3.1.9
Parent bin: Protein biosynthesis > ribosome biogenesis > small ribosomal subunit (SSU) > SSU proteome
